# Inositol phosphate metabolism - Photorhabdus asymbiotica
KEGG pathway pay00562
Organism: Photorhabdus asymbiotica (Prokaryotes > Bacteria > Enterobacteria > Photorhabdus)
The steps and any description are KEGG's general ones. This genome's genes are matched to them by orthology.
Class: Metabolism > Carbohydrate metabolism

## Reactions
  1D-myo-Inositol 3-phosphate => myo-Inositol. 1D-myo-Inositol 3-phosphate + H2O <=> myo-Inositol + Orthophosphate (R01187, EC 3.1.3.25). Catalysed by myo-inositol-1(or 4)-monophosphatase: suhB (PAU_01359), suhB (PAU_02131), PAU_00849.
  Inositol 1-phosphate => myo-Inositol. Inositol 1-phosphate + H2O <=> myo-Inositol + Orthophosphate (R01185, EC 3.1.3.25). Catalysed by myo-inositol-1(or 4)-monophosphatase: suhB, PAU_00849.
  myo-Inositol <=> 2,4,6/3,5-Pentahydroxycyclohexanone. myo-Inositol + NAD+ <=> 2,4,6/3,5-Pentahydroxycyclohexanone + NADH + H+ (R01183, EC 1.1.1.18). Catalysed by myo-inositol 2-dehydrogenase / D-chiro-inositol 1-dehydrogenase: idhA (PAU_02711).
  2,4,6/3,5-Pentahydroxycyclohexanone <=> 3D-3,5/4-Trihydroxycyclohexane-1,2-dione. 2,4,6/3,5-Pentahydroxycyclohexanone <=> 3D-3,5/4-Trihydroxycyclohexane-1,2-dione + H2O (R02782, EC 4.2.1.44). Catalysed by inosose dehydratase: PAU_02715.
  3D-3,5/4-Trihydroxycyclohexane-1,2-dione => 5-Deoxy-D-glucuronate. 3D-3,5/4-Trihydroxycyclohexane-1,2-dione + H2O <=> 5-Deoxy-D-glucuronate (R08603, EC 3.7.1.22). Catalysed by 3D-(3,5/4)-trihydroxycyclohexane-1,2-dione acylhydrolase (decyclizing): PAU_02710.
  5-Deoxy-D-glucuronate <=> 2-Deoxy-5-keto-D-gluconic acid (R08503, EC 5.3.1.30). Catalysed by 5-deoxy-glucuronate isomerase: PAU_02717.
  2-Deoxy-5-keto-D-gluconic acid => 2-Deoxy-5-keto-D-gluconic acid 6-phosphate. 2-Deoxy-5-keto-D-gluconic acid + ATP <=> 2-Deoxy-5-keto-D-gluconic acid 6-phosphate + ADP (R05661, EC 2.7.1.92). Catalysed by 5-dehydro-2-deoxygluconokinase: PAU_02714.
  3-Oxopropanoate => Acetyl-CoA. 3-Oxopropanoate + CoA + NAD+ <=> Acetyl-CoA + CO2 + NADH + H+ (R00705, EC 1.2.1.18, 1.2.1.27). Catalysed by malonate-semialdehyde dehydrogenase (acetylating) / methylmalonate-semialdehyde dehydrogenase: PAU_02709.
  3-Oxopropanoate => Acetyl-CoA. 3-Oxopropanoate + CoA + NADP+ <=> Acetyl-CoA + CO2 + NADPH + H+ (R00706, EC 1.2.1.18). Catalysed by malonate-semialdehyde dehydrogenase (acetylating) / methylmalonate-semialdehyde dehydrogenase: PAU_02709.
  Glycerone phosphate => D-Glyceraldehyde 3-phosphate. D-Glyceraldehyde 3-phosphate <=> Glycerone phosphate (R01015, EC 5.3.1.1). Catalysed by triosephosphate isomerase (TIM): tpiA (PAU_04262).
  myo-Inositol 4-phosphate => myo-Inositol. myo-Inositol 4-phosphate + H2O <=> myo-Inositol + Orthophosphate (R01186, EC 3.1.3.25). Catalysed by myo-inositol-1(or 4)-monophosphatase: suhB, PAU_00849.
  D-Glucose 6-phosphate <=> 1D-myo-Inositol 3-phosphate (R07324, EC 5.5.1.4). Catalysed by myo-inositol-1-phosphate synthase: PAU_02129, PAU_02396.
  1D-chiro-Inositol <=> 1-Keto-D-chiro-inositol. 1D-chiro-Inositol + NAD+ <=> 1-Keto-D-chiro-inositol + NADH + H+ (R09951, EC 1.1.1.369). Catalysed by myo-inositol 2-dehydrogenase / D-chiro-inositol 1-dehydrogenase: idhA.
